Malonyl-CoA biosynthesis in Colletotrichum orchidophilum

Class: Lipid metabolism. Proteins placed by automatic annotation (unreviewed entries).

Sub-pathway: malonyl-CoA from acetyl-CoA
Step 1 of 1: biotin carboxylase (EC 6.3.4.14); acetyl-CoA carboxylase (EC 6.4.1.2). Genes: CORC01_06348 (A0A1G4BAN2)
  N(6)-biotinyl-L-lysyl-[protein] + hydrogencarbonate + ATP = N(6)-carboxybiotinyl-L-lysyl-[protein] + ADP + phosphate + H(+) [RHEA:13501]
  hydrogencarbonate + acetyl-CoA + ATP = malonyl-CoA + ADP + phosphate + H(+) [RHEA:11308]
